Thiamine diphosphate biosynthesis in Gordonia aichiensis NBRC 108223

Class: Cofactor biosynthesis. Proteins placed by automatic annotation (unreviewed entries).

Sub-pathway: 4-amino-2-methyl-5-diphosphomethylpyrimidine from 5-amino-1-(5-phospho-D-ribosyl)imidazole
Step 2 of 3: hydroxymethylpyrimidine kinase (EC 2.7.1.49); phosphooxymethylpyrimidine kinase (EC 2.7.4.7). Genes: thiD (GOACH_04_01820, L7KH13)
  4-amino-5-hydroxymethyl-2-methylpyrimidine + ATP = 4-amino-2-methyl-5-(phosphooxymethyl)pyrimidine + ADP + H(+) [RHEA:23096]
  4-amino-2-methyl-5-(phosphooxymethyl)pyrimidine + ATP = 4-amino-2-methyl-5-(diphosphooxymethyl)pyrimidine + ADP [RHEA:19893]

Sub-pathway: thiamine phosphate from 4-amino-2-methyl-5-diphosphomethylpyrimidine and 4-methyl-5-(2-phosphoethyl)-thiazole
Step 1 of 1: thiamine phosphate synthase (EC 2.5.1.3). Genes: thiE (GOACH_21_00010, L7KNB2)
  2-[(2R,5Z)-2-carboxy-4-methylthiazol-5(2H)-ylidene]ethyl phosphate + 4-amino-2-methyl-5-(diphosphooxymethyl)pyrimidine + 2 H(+) = thiamine phosphate + CO2 + diphosphate [RHEA:47844]
  4-methyl-5-(2-phosphooxyethyl)-thiazole + 4-amino-2-methyl-5-(diphosphooxymethyl)pyrimidine + H(+) = thiamine phosphate + diphosphate [RHEA:22328]
  2-(2-carboxy-4-methylthiazol-5-yl)ethyl phosphate + 4-amino-2-methyl-5-(diphosphooxymethyl)pyrimidine + 2 H(+) = thiamine phosphate + CO2 + diphosphate [RHEA:47848]

Sub-pathway: thiamine diphosphate from thiamine phosphate
Step 1 of 1: thiamine-phosphate kinase (EC 2.7.4.16). Genes: thiL (GOACH_58_00070, L7KTW7)
  thiamine phosphate + ATP = thiamine diphosphate + ADP [RHEA:15913]

Not placed at a step:
Member: pyridoxal kinase (EC 2.7.1.35). Genes: thiD (GOACH_18_00190, L7KN15)
  pyridoxal + ATP = pyridoxal 5'-phosphate + ADP + H(+) [RHEA:10224]
Member: phosphomethylpyrimidine synthase (EC 4.1.99.17). Genes: thiC (GOACH_04_01830, L7KIJ3)
  5-amino-1-(5-phospho-beta-D-ribosyl)imidazole + S-adenosyl-L-methionine = 4-amino-2-methyl-5-(phosphooxymethyl)pyrimidine + CO + 5'-deoxyadenosine + formate + L-methionine + 3 H(+) [RHEA:24840]
Member: thiazole synthase (EC 2.8.1.10). Genes: thiG (GOACH_21_00040, L7KQ83)
  [ThiS sulfur-carrier protein]-C-terminal-Gly-aminoethanethioate + 2-iminoacetate + 1-deoxy-D-xylulose 5-phosphate = [ThiS sulfur-carrier protein]-C-terminal Gly-Gly + 2-[(2R,5Z)-2-carboxy-4-methylthiazol-5(2H)-ylidene]ethyl phosphate + 2 H2O + H(+) [RHEA:26297]
